3,4-dihydroxybenzoate biosynthesis in Paracoccus limosus

Class: Aromatic compound metabolism. Proteins placed by automatic annotation (unreviewed entries).

Sub-pathway: 3,4-dihydroxybenzoate from 3-dehydroquinate
Step 2 of 2: 3-dehydroshikimate dehydratase (EC 4.2.1.118). Genes: GL279_11935 (A0A844H3A7)
  3-dehydroshikimate = 3,4-dihydroxybenzoate + H2O [RHEA:24848]
